L-valine biosynthesis in Streptomyces silvensis

Class: Amino-acid biosynthesis. Proteins placed by automatic annotation (unreviewed entries).

Sub-pathway: L-valine from pyruvate
Step 1 of 4: acetolactate synthase (EC 2.2.1.6). Genes: AT728_36410 (A0A0W7WWH8), AT728_36405 (A0A0W7WWT5)
  2 pyruvate + H(+) = (2S)-2-acetolactate + CO2 [RHEA:25249]
Step 2 of 4: ketol-acid reductoisomerase (NADP(+)) (EC 1.1.1.86); ketol-acid reductoisomerase [NAD(P)(+)] (EC 1.1.1.383). Genes: ilvC (AT728_36400, A0A0W7WWP8)
  (2R)-2,3-dihydroxy-3-methylbutanoate + NADP(+) = (2S)-2-acetolactate + NADPH + H(+) [RHEA:22068]
  (2R,3R)-2,3-dihydroxy-3-methylpentanoate + NADP(+) = (S)-2-ethyl-2-hydroxy-3-oxobutanoate + NADPH + H(+) [RHEA:13493]
Step 3 of 4: dihydroxy-acid dehydratase (EC 4.2.1.9). Genes: ilvD (AT728_40570, A0A0W7XC42)
  (2R,3R)-2,3-dihydroxy-3-methylpentanoate = (S)-3-methyl-2-oxopentanoate + H2O [RHEA:27694]
  (2R)-2,3-dihydroxy-3-methylbutanoate = 3-methyl-2-oxobutanoate + H2O [RHEA:24809]
Step 4 of 4: branched-chain-amino-acid transaminase (EC 2.6.1.42). Genes: AT728_36330 (A0A0W7WWL6)
  L-leucine + 2-oxoglutarate = 4-methyl-2-oxopentanoate + L-glutamate [RHEA:18321]
  L-valine + 2-oxoglutarate = 3-methyl-2-oxobutanoate + L-glutamate [RHEA:24813]
  L-isoleucine + 2-oxoglutarate = (S)-3-methyl-2-oxopentanoate + L-glutamate [RHEA:24801]
